L-arginine biosynthesis in Lysobacter soli

Class: Amino-acid biosynthesis. Proteins placed by automatic annotation (unreviewed entries).

Sub-pathway: N(2)-acetyl-L-ornithine from L-glutamate
Step 2 of 4: acetylglutamate kinase (EC 2.7.2.8). Genes: DX912_17065 (A0A3D8V9Q8)
  N-acetyl-L-glutamate + ATP = N-acetyl-L-glutamyl 5-phosphate + ADP [RHEA:14629]
Step 3 of 4: N-acetyl-gamma-glutamyl-phosphate reductase (EC 1.2.1.38). Genes: argC (DX912_17075, A0A3D8V7Y4)
  N-acetyl-L-glutamate 5-semialdehyde + phosphate + NADP(+) = N-acetyl-L-glutamyl 5-phosphate + NADPH + H(+) [RHEA:21588]
Step 4 of 4: acetylornithine transaminase (EC 2.6.1.11). Genes: argD (DX912_16100, A0A3D8V885)
  N(2)-acetyl-L-ornithine + 2-oxoglutarate = N-acetyl-L-glutamate 5-semialdehyde + L-glutamate [RHEA:18049]

Sub-pathway: carbamoyl phosphate from bicarbonate
Step 1 of 1: carbamoyl-phosphate synthase (glutamine-hydrolyzing) (EC 6.3.5.5). Genes: carA (DX912_05730, A0A3D8VFF8)
  hydrogencarbonate + L-glutamine + 2 ATP + H2O = carbamoyl phosphate + L-glutamate + 2 ADP + phosphate + 2 H(+) [RHEA:18633]
  L-glutamine + H2O = L-glutamate + NH4(+) [RHEA:15889]
Step 1 of 1: carbamoyl-phosphate synthase (glutamine-hydrolyzing) (EC 6.3.5.5); carbamoyl-phosphate synthase (ammonia) (EC 6.3.4.16). Genes: carB (DX912_05720, A0A3D8VGA9)
  hydrogencarbonate + L-glutamine + 2 ATP + H2O = carbamoyl phosphate + L-glutamate + 2 ADP + phosphate + 2 H(+) [RHEA:18633]
  hydrogencarbonate + NH4(+) + 2 ATP = carbamoyl phosphate + 2 ADP + phosphate + 2 H(+) [RHEA:18029]

Sub-pathway: L-arginine from L-ornithine and carbamoyl phosphate
Step 3 of 3: argininosuccinate lyase (EC 4.3.2.1). Genes: argH (DX912_17080, A0A3D8V911)
  2-(N(omega)-L-arginino)succinate = fumarate + L-arginine [RHEA:24020]

Not placed at a step:
Member: N-acetylornithine carbamoyltransferase (EC 2.1.3.9). Genes: argF' (DX912_17050, A0A3D8V842)
  N(2)-acetyl-L-ornithine + carbamoyl phosphate = N(2)-acetyl-L-citrulline + phosphate + H(+) [RHEA:18609]
Member. Genes: argE' (DX912_17060, A0A3D8V7Y7)
  N(2)-acetyl-L-citrulline + H2O = L-citrulline + acetate [RHEA:61092]
Other members. Genes: DX912_17055 (A0A3D8V823)
